Organism: Solanum lycopersicum
Source: MapMan bin assignment (MapMan store resource 539)

Genes assigned to this bin (2):
- LOC101258928 (mediator of RNA polymerase II transcription subunit 25)
- LOC101262717 (mediator of RNA polymerase II transcription subunit 25)

MapMan bin: RNA biosynthesis > RNA polymerase II-dependent transcription > transcription co-activation > MEDIATOR complex > other components > component MED25
Identifier: 15.3.4.4.5.1
Parent bin: RNA biosynthesis > RNA polymerase II-dependent transcription > transcription co-activation > MEDIATOR complex > other components
